Menaquinone biosynthesis in Azospira oryzae PS

Genome GCF_000236665.1 (Betaproteobacteria); 7 of 12 orthologous groups present.

- MenF, Isochorismate synthase (COG1169; EC 5.4.4.2): DSUI_RS17805 (WP_014237937.1, 479 aa)
- MenD, 2-succinyl-5-enolpyruvyl-6-hydroxy-3-cyclohexene-1-carboxylate synthase (COG1165; EC 2.2.1.9): DSUI_RS14290 (WP_014237938.1, 591 aa)
- MenH, 2-succinyl-6-hydroxy-2,4-cyclohexadiene-1-carboxylate synthase (COG0596; EC 4.2.99.20): DSUI_RS06535 (WP_014236439.1, 277 aa), DSUI_RS09870 (WP_014237096.1, 306 aa), DSUI_RS11130 (WP_014237341.1, 264 aa), DSUI_RS13375 (WP_014237760.1, 288 aa), DSUI_RS13810 (WP_014237839.1, 257 aa), DSUI_RS13815 (WP_014237840.1, 301 aa), DSUI_RS14095 (WP_014237898.1, 250 aa), DSUI_RS14775 (WP_014238034.1, 261 aa)
- MenE/FadK, O-succinylbenzoic acid-CoA ligase (COG0318; EC 6.2.1.26): DSUI_RS01515 (WP_014235439.1, 547 aa), DSUI_RS03130 (WP_014235755.1, 558 aa), DSUI_RS07825 (WP_014236693.1, 529 aa), DSUI_RS10065 (WP_014237136.1, 529 aa), DSUI_RS13755 (WP_014237828.1, 552 aa), DSUI_RS14280 (WP_014237936.1, 476 aa), DSUI_RS15745 (WP_014238224.1, 555 aa)
- MenB, 1,4-dihydroxy-2-naphthoyl-CoA synthase (COG0447; EC 4.1.3.36): DSUI_RS14245 (WP_014237929.1, 276 aa)
- FadM, 1,4-dihydroxy-2-naphthoyl-CoA hydrolase (COG0824; EC 3.1.2.28): DSUI_RS02330 (WP_014235598.1, 141 aa), DSUI_RS09880 (WP_014237098.1, 142 aa), DSUI_RS11190 (WP_014237353.1, 136 aa)
- MenA, 1,4-dihydroxy-2-naphthoate polyprenyltransferase (COG1575; EC 2.5.1.74): DSUI_RS16265 (WP_014238331.1, 306 aa)
Not found in this genome: MenC (COG1441), MqnA (COG1427), Add (COG1816), MtnN (COG0775), MqnD (COG2107)
